NAD(+) biosynthesis in Marinomonas balearica

Class: Cofactor biosynthesis. Proteins placed by automatic annotation (unreviewed entries).

Sub-pathway: iminoaspartate from L-aspartate (oxidase route)
Step 1 of 1: L-aspartate oxidase (EC 1.4.3.16). Genes: DFP79_0298 (A0A4R6MF64)
  L-aspartate + O2 = iminosuccinate + H2O2 [RHEA:25876]

Sub-pathway: nicotinate D-ribonucleotide from quinolinate
Step 1 of 1: nicotinate-nucleotide diphosphorylase (carboxylating) (EC 2.4.2.19). Genes: DFP79_2615 (A0A4R6M6V7)
  nicotinate beta-D-ribonucleotide + CO2 + diphosphate = quinolinate + 5-phospho-alpha-D-ribose 1-diphosphate + 2 H(+) [RHEA:12733]

Sub-pathway: deamido-NAD(+) from nicotinate D-ribonucleotide
Step 1 of 1: nicotinate-nucleotide adenylyltransferase (EC 2.7.7.18). Genes: nadD (DFP79_0650, A0A4R6MDL8)
  nicotinate beta-D-ribonucleotide + ATP + H(+) = deamido-NAD(+) + diphosphate [RHEA:22860]

Sub-pathway: NAD(+) from deamido-NAD(+) (L-Gln route)
Step 1 of 1: NAD(+) synthase (glutamine-hydrolyzing) (EC 6.3.5.1). Genes: nadE (DFP79_1162, A0A4R6MDF5)
  deamido-NAD(+) + L-glutamine + ATP + H2O = L-glutamate + AMP + diphosphate + NAD(+) + H(+) [RHEA:24384]

Not placed at a step:
Other members. Genes: DFP79_2676 (A0A4R6M6A5)
